Styrene degradation - Hydrogenibacillus sp. N12
KEGG pathway hyi00643
Organism: Hydrogenibacillus sp. N12 (Prokaryotes > Bacteria > Bacilli > Hydrogenibacillus)
Derived from the reference map by orthology, which does not show that the pathway is active here.
Class: Metabolism > Xenobiotics biodegradation and metabolism

Reactions
- Acrylamide => Acrylic acid. Acrylic acid + Ammonia <=> Acrylamide + H2O (R05551, EC 3.5.1.4). Catalysed by amidase: K2M58_08265.
- 3-Vinylcatechol => 2-Hydroxy-6-oxoocta-2,4,7-trienoate. 3-Vinylcatechol + Oxygen <=> 2-Hydroxy-6-oxoocta-2,4,7-trienoate (R05404, EC 1.13.11.2). Catalysed by catechol 2,3-dioxygenase: K2M58_04785, K2M58_09735.
- 2-Hydroxy-6-oxoocta-2,4,7-trienoate => Acrylic acid + 2-Hydroxy-2,4-pentadienoate. 2-Hydroxy-6-oxoocta-2,4,7-trienoate + H2O <=> 2-Hydroxy-2,4-pentadienoate + Acrylic acid (R05362, EC 3.7.1.9). Catalysed by 2-hydroxymuconate-semialdehyde hydrolase: K2M58_09765.
- 2-Phenylacetamide => Phenylacetic acid. 2-Phenylacetamide + H2O <=> Phenylacetic acid + Ammonia (R02540, EC 3.5.1.4). Catalysed by amidase: K2M58_08265.
